PpGpp biosynthesis in Lacticaseibacillus paracasei ATCC 334

Class: Purine metabolism. Proteins placed by automatic annotation (unreviewed entries).

Sub-pathway: ppGpp from GTP
Step 1 of 2: GTP diphosphokinase (EC 2.7.6.5). Genes: LSEI_1539 (Q038Q8)
  GTP + ATP = guanosine 3'-diphosphate 5'-triphosphate + AMP [RHEA:22088]

Not placed at a step:
Other members. Genes: LSEI_0901 (Q03AS1)
